Organism: Lupinus albus
Source: MapMan bin assignment (PLAZA 5.0)

Component SMU1 (1):
Lalb_Chr11g0075451

Component SMU2 (1):
Lalb_Chr08g0232851

MapMan bin: RNA processing > pre-mRNA splicing > spliceosome-associated non-snRNP factor activities > SMU splicing factor complex
Identifier: 16.2.6.10
Parent bin: RNA processing > pre-mRNA splicing > spliceosome-associated non-snRNP factor activities
Child terms with annotated genes: RNA processing > pre-mRNA splicing > spliceosome-associated non-snRNP factor activities > SMU splicing factor complex > component SMU1 (1); RNA processing > pre-mRNA splicing > spliceosome-associated non-snRNP factor activities > SMU splicing factor complex > component SMU2 (1)
